MapMan bin: Lipid metabolism > phytosterols > campesterol synthesis > sterol delta8-delta7 isomerase
Species: Galdieria sulphuraria
Database: MapMan bin assignment (Mercator4 X4, Ensembl Plants 39)
Identifier: 5.5.1.4
Parent bin: Lipid metabolism > phytosterols > campesterol synthesis

Genes assigned to this bin (2):
- Gasu_03480 (helicase domain-containing protein)
- Gasu_59150 (uncharacterized protein)
